Organism: Candidatus Gullanella endobia. Proteins placed by automatic annotation (unreviewed entries).

Sub-pathway: S-adenosyl-L-methionine from L-methionine
Step 1 of 1: methionine adenosyltransferase (EC 2.5.1.6). Genes: metK (FVIR_GE00317, A0A143WTK2)
  L-methionine + ATP + H2O = S-adenosyl-L-methionine + phosphate + diphosphate [RHEA:21080]

Pathway: S-adenosyl-L-methionine biosynthesis (amino-acid biosynthesis) in Candidatus Gullanella endobia.
